phaeogem Pylaiella littoralis: cis-vaccenate biosynthesis
Organism: Pylaiella littoralis
5 reactions and 16 genes.

reaction | equation | compartment | EC | gene rule | PMID
(Z)-hexadec-11-enoyl-[acyl-carrier protein]:malonyl-[acyl-carrier protein] C-acyltransferase (decarboxylating) | a palmitoleoyl-[acp] + a malonyl-[acp] + H+ → an (11Z)-3-oxooctadec-11-enoyl-[acp] + CO2 + a soluble [acyl-carrier protein] | cytosol | - | (P_littoralis_Contig40_142_2 and P_littoralis_Contig139_106_1) or (P_littoralis_Contig139_106_1) or (P_littoralis_Contig641_13_2) or (P_littoralis_Contig40_142_2) | -
3-oxo-cis-vaccenoyl-[acyl-carrier protein] reductase | an (11Z)-3-oxooctadec-11-enoyl-[acp] + NADPH + H+ → a (3R,11Z)-3-hydroxyoctadec-11-enoyl-[acp] + NADP+ | cytosol | - | (P_littoralis_Contig269_54_1) or (P_littoralis_Contig76_155_1) or (P_littoralis_Contig289_44_2) or (P_littoralis_Contig265_92_4) or (P_littoralis_Contig274_27_2) or (P_littoralis_Contig14_185_2) or (P_littoralis_Contig269_54_1 and P_littoralis_Contig28_194_5) | -
3-hydroxy-cis-vaccenoyl-[acyl-carrier protein] dehydratase | a (3R,11Z)-3-hydroxyoctadec-11-enoyl-[acp] → a (2E,11Z)-octadeca-2,11-dienoyl-[acp] + H2O | cytosol | - | P_littoralis_Contig116_20_1 | -
enoyl-[acyl-carrier-protein] reductase | a (2E,11Z)-octadeca-2,11-dienoyl-[acp] + NADH + H+ → a cis-vaccenoyl-[acp] + NAD+ | cytosol | - | (P_littoralis_Contig249_43_6) or (P_littoralis_Contig234_32_1) | -
RXN-9555 | a cis-vaccenoyl-[acp] + H2O → cis-vaccenate + a soluble [acyl-carrier protein] + H+ | cytosol | - | (P_littoralis_Contig23_93_1 and P_littoralis_Contig23_94_1) or (P_littoralis_Contig67_5_3) or (P_littoralis_Contig23_93_1) or (P_littoralis_Contig23_94_1) | -

Genes: P_littoralis_Contig40_142_2, P_littoralis_Contig139_106_1, P_littoralis_Contig641_13_2, P_littoralis_Contig23_93_1, P_littoralis_Contig23_94_1, P_littoralis_Contig67_5_3, P_littoralis_Contig269_54_1, P_littoralis_Contig76_155_1, P_littoralis_Contig289_44_2, P_littoralis_Contig265_92_4, P_littoralis_Contig274_27_2, P_littoralis_Contig14_185_2, P_littoralis_Contig28_194_5, P_littoralis_Contig116_20_1, P_littoralis_Contig249_43_6, P_littoralis_Contig234_32_1